# RNA polymerase - Mucinivorans hirudinis
KEGG pathway rbc03020
Organism: Mucinivorans hirudinis (Prokaryotes > Bacteria > Bacteroidota > Mucinivorans)
The steps and any description are KEGG's general ones. This genome's genes are matched to them by orthology.
Class: Genetic Information Processing > Transcription

## Genes
BN938_1296: DNA-directed RNA polymerase beta subunit [K03043; EC 2.7.7.6]
BN938_1298: DNA-directed RNA polymerase beta' subunit [K03046; EC 2.7.7.6]
BN938_0891: DNA-directed RNA polymerase alpha subunit [K03040; EC 2.7.7.6]
